Organism: Oryza sativa Japonica Group
Source: MapMan bin assignment (MapMan store resource 541)

Genes assigned to this bin (1):
- LOC4327732 (protein ANTI-SILENCING 1)

MapMan bin: Chromatin organisation > DNA methylation > RNA-independent DNA methylation > ASI1-AIPP1-EDM2 chromatin silencing regulator complex > component ASI1/IBM2
Identifier: 12.5.2.5.1
Parent bin: Chromatin organisation > DNA methylation > RNA-independent DNA methylation > ASI1-AIPP1-EDM2 chromatin silencing regulator complex
